AGORA2 Parabacteroides distasonis ERR1204048: Plant polysaccharide degradation
Organism: Parabacteroides distasonis ERR1204048
7 reactions and 3 genes.
Reactions are grouped by the subsystem they have in other AGORA2 strains.

1. arabinotriose arabinosidase, periplasmatic
   Arabinotriose + 2 Water => 3 L-arabinose  (periplasm)

2. a-galactosidase (melibiose), EC 3.2.1.22
   Water + Melibiose => D-Galactose + D-glucose  (cytoplasm)
   Genes: ERR1204048.contigs.RAST.CDS.3610 or ERR1204048.contigs.RAST.CDS.4740
   MetaNetX MNXR93706

3. a-galactosidase (stachyose), EC 3.2.1.22
   Water + Stachyose <=> D-Galactose + Raffinose  (cytoplasm)
   Genes: ERR1204048.contigs.RAST.CDS.3610 or ERR1204048.contigs.RAST.CDS.4740
   MetaNetX MNXR35877

4. Raffinose galactohydrolase, EC 3.2.1.22
   Water + Raffinose => D-Galactose + Sucrose  (cytoplasm)
   Genes: ERR1204048.contigs.RAST.CDS.3610 or ERR1204048.contigs.RAST.CDS.4740
   MetaNetX MNXR32322

5. sucrose hydrolyzing enzyme, EC 3.2.1.26
   Water + Sucrose => D-Fructose + D-glucose  (cytoplasm)
   Genes: ERR1204048.contigs.RAST.CDS.886
   MetaNetX MNXR93687

6. Laminarinase (extracellular), periplasmatic
   14 Water + laminarin (n=30 repeat units, beta -1,3 glc) => 15 Laminaribiose  (periplasm)

7. laminaribiase (extracellular), periplasmatic
   Water + Laminaribiose => 2 D-glucose  (periplasm)